S-adenosyl-L-methionine biosynthesis in Toxoplasma gondii

Class: Amino-acid biosynthesis. Proteins placed by automatic annotation (unreviewed entries).

Sub-pathway: S-adenosyl-L-methionine from L-methionine
Step 1 of 1: methionine adenosyltransferase (EC 2.5.1.6). Genes: TGRH88_030460 (A0A7J6K910)
  L-methionine + ATP + H2O = S-adenosyl-L-methionine + phosphate + diphosphate [RHEA:21080]
